A KEGG organism pathway
Organism: Marinobacter nanhaiticus (Prokaryotes > Bacteria > other Gammaproteobacteria > Marinobacter)
Genes are placed on KEGG's reference pathway by orthology. The organism may not use every step.
Only part of this genome's gene assignments is listed here.

[Reaction sequence 1 (genes listed for only part of it)]
Step 1: Chorismate <=> 4-Hydroxybenzoate. Reaction R01302.
Step 2: 4-Hydroxybenzoate + all-trans-Polyprenyl diphosphate => 4-Hydroxy-3-polyprenylbenzoate. all-trans-Polyprenyl diphosphate + 4-Hydroxybenzoate <=> 4-Hydroxy-3-polyprenylbenzoate + Diphosphate (R05000, EC 2.5.1.39). Catalysed by 4-hydroxybenzoate polyprenyltransferase: ubiA (RE428_45370).
Step 3: 4-Hydroxy-3-polyprenylbenzoate => 2-Polyprenylphenol. 2-Polyprenylphenol + CO2 <=> 4-Hydroxy-3-polyprenylbenzoate (R04985, EC 4.1.1.98). Catalysed by 4-hydroxy-3-polyprenylbenzoate decarboxylase: ubiD (RE428_06280); flavin prenyltransferase: ubiX (RE428_36370).
Step 4: 2-Polyprenylphenol => 2-Polyprenyl-6-hydroxyphenol. Reaction R08768.
Step 5: 2-Polyprenyl-6-hydroxyphenol => 2-Polyprenyl-6-methoxyphenol. Reaction R08769.
Step 6: 2-Polyprenyl-6-methoxyphenol => 2-Methoxy-6-all-trans-polyprenyl-1,4-benzoquinol. 2-Polyprenyl-6-methoxyphenol + Oxygen <=> 2-Methoxy-6-all-trans-polyprenyl-1,4-benzoquinol + H2O (R12658, EC 1.14.13.-). Catalysed by 2-octaprenyl-6-methoxyphenol hydroxylase: ubiH (RE428_43130).
Step 7: 2-Methoxy-6-all-trans-polyprenyl-1,4-benzoquinol => 5-Methoxy-2-methyl-3-(all-trans-polyprenyl)benzene-1,4-diol. S-Adenosyl-L-methionine + 2-Methoxy-6-all-trans-polyprenyl-1,4-benzoquinol <=> S-Adenosyl-L-homocysteine + 5-Methoxy-2-methyl-3-(all-trans-polyprenyl)benzene-1,4-diol (R09737, EC 2.1.1.201). Catalysed by demethylmenaquinone methyltransferase / 2-methoxy-6-polyprenyl-1,4-benzoquinol methylase: ubiE (RE428_43030).
Step 8: 5-Methoxy-2-methyl-3-(all-trans-polyprenyl)benzene-1,4-diol => 3-Demethylubiquinol. 5-Methoxy-2-methyl-3-(all-trans-polyprenyl)benzene-1,4-diol + Reduced acceptor + Oxygen <=> 3-Demethylubiquinol + Acceptor + H2O (R12067, EC 1.14.99.60). Catalysed by 3-demethoxyubiquinol 3-hydroxylase: ubiF (RE428_45820).
Step 9: 3-Demethylubiquinol => Ubiquinol. Reaction R12657.

[Further reactions]
- 1,4-Dihydroxy-2-naphthoyl-CoA => 1,4-Dihydroxy-2-naphthoate. 1,4-Dihydroxy-2-naphthoyl-CoA + H2O <=> 1,4-Dihydroxy-2-naphthoate + CoA (R07262, EC 3.1.2.28). Catalysed by 1,4-dihydroxy-2-naphthoyl-CoA hydrolase: RE428_04380.
- Demethylmenaquinol => Menaquinol. Demethylmenaquinol + S-Adenosyl-L-methionine <=> Menaquinol + S-Adenosyl-L-homocysteine (R09736, EC 2.1.1.163). Catalysed by demethylmenaquinone methyltransferase / 2-methoxy-6-polyprenyl-1,4-benzoquinol methylase: ubiE.
- Phylloquinone => Phylloquinol. Phylloquinone + NADH + H+ <=> Phylloquinol + NAD+ (R03816, EC 1.6.5.2). Catalysed by NAD(P)H dehydrogenase (quinone): wrbA_1 (RE428_29040), wrbA_2 (RE428_33640).
- Links 2-Polyprenyl-3-methyl-6-methoxy-1,4-benzoquinone and 2-Polyprenyl-3-methyl-5-hydroxy-6-methoxy-1,4-benzoquinone. 2-Polyprenyl-3-methyl-6-methoxy-1,4-benzoquinone + Reduced acceptor + Oxygen <=> 2-Polyprenyl-3-methyl-5-hydroxy-6-methoxy-1,4-benzoquinone + Acceptor + H2O (R08775, EC 1.14.13.-). Catalysed by 3-demethoxyubiquinol 3-hydroxylase: ubiF.
- Menaquinone => Menaquinol. Menaquinone + H+ + NADH <=> Menaquinol + NAD+ (R02964, EC 1.6.5.2). Catalysed by NAD(P)H dehydrogenase (quinone): wrbA_1, wrbA_2.
- 4-Hydroxybenzoyl-CoA => 4-Hydroxybenzoate. 4-Hydroxybenzoyl-CoA + H2O <=> 4-Hydroxybenzoate + CoA (R01301, EC 3.1.2.23). Catalysed by 4-hydroxybenzoyl-CoA thioesterase: ybgC (RE428_27660).
- 2-Polyprenyl-6-methoxyphenol + Oxygen <=> 2-Polyprenyl-6-methoxy-1,4-benzoquinone + H2O (R08773, EC 1.14.13.-). Catalysed by 2-octaprenyl-6-methoxyphenol hydroxylase: ubiH.
- 2-Polyprenyl-6-methoxy-1,4-benzoquinone + S-Adenosyl-L-methionine <=> 2-Polyprenyl-3-methyl-6-methoxy-1,4-benzoquinone + S-Adenosyl-L-homocysteine (R08774). Catalysed by demethylmenaquinone methyltransferase / 2-methoxy-6-polyprenyl-1,4-benzoquinol methylase: ubiE.

The pathway described above: Ubiquinone and other terpenoid-quinone biosynthesis - Marinobacter nanhaiticus
KEGG pathway mnk00130
Class: Metabolism > Metabolism of cofactors and vitamins

[Modules complete in this genome]
- Ubiquinone biosynthesis, prokaryotes, chorismate (+ polyprenyl-PP) => ubiquinol (M00117)
